A KEGG organism pathway
Organism: Ectopseudomonas khazarica (Prokaryotes > Bacteria > other Gammaproteobacteria > Ectopseudomonas)
Derived from the reference map by orthology, which does not show that the pathway is active here.
Only part of this genome's gene assignments is listed here.

[Reactions]
- Methylphosphonate => alpha-D-Ribose 1-methylphosphonate 5-triphosphate. ATP + Methylphosphonate <=> alpha-D-Ribose 1-methylphosphonate 5-triphosphate + Adenine (R10185, EC 2.7.8.37). Catalysed by alpha-D-ribose 1-methylphosphonate 5-triphosphate synthase subunit PhnL: phnL (JLK41_08785); alpha-D-ribose 1-methylphosphonate 5-triphosphate synthase subunit PhnI: JLK41_08770; alpha-D-ribose 1-methylphosphonate 5-triphosphate synthase subunit PhnH: phnH (JLK41_08765); alpha-D-ribose 1-methylphosphonate 5-triphosphate synthase subunit PhnG: phnG (JLK41_08760).
- alpha-D-Ribose 1-methylphosphonate 5-triphosphate => alpha-D-Ribose 1-methylphosphonate 5-phosphate. alpha-D-Ribose 1-methylphosphonate 5-triphosphate + H2O <=> alpha-D-Ribose 1-methylphosphonate 5-phosphate + Diphosphate (R10186, EC 3.6.1.63). Catalysed by alpha-D-ribose 1-methylphosphonate 5-triphosphate diphosphatase: JLK41_08790.
- alpha-D-Ribose 1-methylphosphonate 5-phosphate => Methane + alpha-D-Ribose 1,2-cyclic phosphate 5-phosphate. alpha-D-Ribose 1-methylphosphonate 5-phosphate + S-Adenosyl-L-methionine + Reduced acceptor <=> alpha-D-Ribose 1,2-cyclic phosphate 5-phosphate + Methane + L-Methionine + 5'-Deoxyadenosine + Acceptor (R10204, EC 4.7.1.1). Catalysed by alpha-D-ribose 1-methylphosphonate 5-phosphate C-P lyase: JLK41_08775.
- alpha-D-Ribose 1,2-cyclic phosphate 5-phosphate => D-Ribose 1,5-bisphosphate. alpha-D-Ribose 1,2-cyclic phosphate 5-phosphate + H2O <=> D-Ribose 1,5-bisphosphate (R10205, EC 3.1.4.55). Catalysed by phosphoribosyl 1,2-cyclic phosphate phosphodiesterase: phnP (JLK41_08800).

Name of this pathway: Phosphonate and phosphinate metabolism - Ectopseudomonas khazarica
KEGG pathway pkh00440
Class: Metabolism > Metabolism of other amino acids
